UDP-N-acetylgalactosamine biosynthesis

Organism: Aegilops umbellulata
Source: Plant Reactome R-AUM-1119386; GO: UDP-N-acetylgalactosamine biosynthetic process (GO:0019277)

Inferred computationally, by protein orthology, from the curated rice pathway; names of forms and residue numbers follow that pathway's proteins.

Part of: Secondary metabolism

Steps in order:

(1) Glucosamine--fructose-6-phosphate aminotransferase (isomerizing)
Inputs: Fru(6)P + L-Gln
Outputs: L-Glu + GlcN6P
Takes place in: cytosol
Catalyst: Homologues of glucosamine--fructose-6-phosphate aminotransferase 1 (LOC_OS12G03720.1), L-glutamine:D-fructose-6-phosphate transaminase (isomerizing) activity (EC 2.6.1.16)
Where:
  Fru(6)P = beta-D-fructofuranose 6-phosphate(2-)
  L-Gln = L-glutamine zwitterion
  L-Glu = L-glutamate(1-)
  GlcN6P = alpha-D-glucosamine 6-phosphate(1-)
  Homologues of glucosamine--fructose-6-phosphate aminotransferase 1 (LOC_OS12G03720.1) = any of AeUmb.TA1851.r1.5UG0014740, AeUmb.TA1851.r1.6UG0004430
Next: step 2

(2) Glucosamine-phosphate N-acetyltransferase
Inputs: Ac-CoA + GlcN6P
Outputs: CoA-SH + AcGlcN6P
Takes place in: cytosol
Catalyst: glucosamine 6-phosphate N-acetyltransferase, glucosamine 6-phosphate N-acetyltransferase activity (EC 2.3.1.4)
Where:
  Ac-CoA = acetyl-CoA(4-)
  CoA-SH = coenzyme A(4-)
  AcGlcN6P = N-acetyl-D-glucosamine 6-phosphate(2-)
  glucosamine 6-phosphate N-acetyltransferase = any of AeUmb.TA1851.r1.5UG0027290, AeUmb.TA1851.r1.4UG0013550
Next: step 3

(3) Phosphoacetylglucosamine mutase
Inputs: AcGlcN6P
Outputs: AcGlcN1P
Takes place in: cytosol
Catalyst: Homologues of phosphoacetylglucosamine mutase (LOC_OS07G09720.1), phosphoacetylglucosamine mutase activity (EC 5.4.2.3)
Where:
  AcGlcN1P = N-acetyl-alpha-D-glucosamine 1-phosphate(2-)
  Homologues of phosphoacetylglucosamine mutase (LOC_OS07G09720.1) = any of AeUmb.TA1851.r1.7UG0028370, AeUmb.TA1851.r1.7UG0000030

Participating genes (6): AeUmb.TA1851.r1.4UG0013550, AeUmb.TA1851.r1.5UG0014740, AeUmb.TA1851.r1.5UG0027290, AeUmb.TA1851.r1.6UG0004430, AeUmb.TA1851.r1.7UG0000030, AeUmb.TA1851.r1.7UG0028370